# Predicted complex ADAM23-IGFL3-LGI1
Organism: Homo sapiens
Complex Portal accession: CPX-17405

Components:
1. ADAM23 (Disintegrin and metalloproteinase domain-containing protein 23, UniProt O75077)
2. LGI1 (Leucine-rich glioma-inactivated protein 1, UniProt O95970)
3. IGFL3 (Insulin growth factor-like family member 3, UniProt Q6UXB1)

hu.MAP: huMAP3_10790.1
Evidence: machine learning method evidence used in automatic assertion (ECO:0008004)